One subsystem of EMBL GEMs Thermus filiformis ATCC 43280, a genome-scale metabolic model of Thermus filiformis ATCC 43280: 8 reactions and 4 genes.
The model file names no subsystems; reactions are grouped by the subsystem or pathway that their identifiers have in BiGG, VMH, KEGG or MetaCyc, so a group may be only a fragment of its pathway.

- H2O + 3'-AMP => Adenosine + Phosphate in the cytosol. 3  nucleotidase  3  AMP (EC 3.1.3.6), encoded by WP_038060219.1.
- H2O + 3'-UMP => Phosphate + Uridine in the cytosol. 3  nucleotidase  3  UMP (EC 3.1.3.6), encoded by WP_038060219.1.
- H2O + 3'-cmp => Cytidine + Phosphate in the cytosol. 3  nucleotidase  3  cMP (EC 3.1.3.6), encoded by WP_038060219.1.
- H2O + 3'-GMP => Guanosine + Phosphate in the cytosol. 3  nucleotidase  guanosine 3  phosphate (EC 3.1.3.6), encoded by WP_038060219.1.
- ATP + Deoxycytidine => ADP + DCMP + H+ in the cytosol. Deoxycytidine kinase (EC 2.7.1.145, 2.7.1.213, 2.7.1.74), encoded by WP_038063750.1.
- ATP + Deoxyinosine => ADP + DIMP in the cytosol. Deoxyinosine kinase, encoded by WP_038063748.1.
- DTTP + NAD+ => DTDP + H+ + NADP+ in the cytosol. NAD kinase  dTTP (EC 2.7.1.23), no gene assigned.
- ATP + 2-(Formamido)-N1-(5-phospho-D-ribosyl)acetamidine => ADP + 5-amino-1-(5-phospho-D-ribosyl)imidazole + H+ + Phosphate in the cytosol. Phosphoribosylaminoimidazole synthetase (EC 6.3.3.1), encoded by WP_038066647.1.

Subsystem: Nucleotides and nucleic acids